Peptidoglycan biosynthesis in Pseudonocardia thermophila

Class: Cell wall biogenesis. Proteins placed by automatic annotation (unreviewed entries).

Member: D-alanine--D-alanine ligase (EC 6.3.2.4). Genes: ddl (SAMN05443637_11523, A0A1M6WNL6)
  2 D-alanine + ATP = D-alanyl-D-alanine + ADP + phosphate + H(+) [RHEA:11224]
Member: UDP-N-acetylmuramate dehydrogenase (EC 1.3.1.98). Genes: murB (SAMN05443637_12080, A0A1M6YKI1)
  UDP-N-acetyl-alpha-D-muramate + NADP(+) = UDP-N-acetyl-3-O-(1-carboxyvinyl)-alpha-D-glucosamine + NADPH + H(+) [RHEA:12248]
Member: glutamate racemase (EC 5.1.1.3). Genes: murI (SAMN05443637_1331, A0A1M7B6X6)
  L-glutamate = D-glutamate [RHEA:12813]
Member: UDP-N-acetylmuramoyl-L-alanine--D-glutamate ligase (EC 6.3.2.9). Genes: murD (SAMN05443637_11382, A0A1M6VVX7)
  UDP-N-acetyl-alpha-D-muramoyl-L-alanine + D-glutamate + ATP = UDP-N-acetyl-alpha-D-muramoyl-L-alanyl-D-glutamate + ADP + phosphate + H(+) [RHEA:16429]
Member: UDP-N-acetylglucosamine 1-carboxyvinyltransferase (EC 2.5.1.7). Genes: murA (SAMN05443637_103260, A0A1M6QE54)
  phosphoenolpyruvate + UDP-N-acetyl-alpha-D-glucosamine = UDP-N-acetyl-3-O-(1-carboxyvinyl)-alpha-D-glucosamine + phosphate [RHEA:18681]
Member: UDP-N-acetylmuramate--L-alanine ligase (EC 6.3.2.8). Genes: murC (SAMN05443637_11379, A0A1M6VVP8)
  UDP-N-acetyl-alpha-D-muramate + L-alanine + ATP = UDP-N-acetyl-alpha-D-muramoyl-L-alanine + ADP + phosphate + H(+) [RHEA:23372]
Member: UDP-N-acetylmuramoyl-L-alanyl-D-glutamate--2,6-diaminopimelate ligase (EC 6.3.2.13). Genes: murE (SAMN05443637_11385, A0A1M6VWD3)
  UDP-N-acetyl-alpha-D-muramoyl-L-alanyl-D-glutamate + meso-2,6-diaminopimelate + ATP = UDP-N-acetyl-alpha-D-muramoyl-L-alanyl-gamma-D-glutamyl-meso-2,6-diaminopimelate + ADP + phosphate + H(+) [RHEA:23676]
Member: UDP-N-acetylmuramoyl-tripeptide--D-alanyl-D-alanine ligase (EC 6.3.2.10). Genes: murF (SAMN05443637_11384, A0A1M6VW28)
  D-alanyl-D-alanine + UDP-N-acetyl-alpha-D-muramoyl-L-alanyl-gamma-D-glutamyl-meso-2,6-diaminopimelate + ATP = UDP-N-acetyl-alpha-D-muramoyl-L-alanyl-gamma-D-glutamyl-meso-2,6-diaminopimeloyl-D-alanyl-D-alanine + ADP + phosphate + H(+) [RHEA:28374]
Member: phospho-N-acetylmuramoyl-pentapeptide-transferase (EC 2.7.8.13). Genes: mraY (SAMN05443637_11383, A0A1M6VVN9)
  UDP-N-acetyl-alpha-D-muramoyl-L-alanyl-gamma-D-glutamyl-meso-2,6-diaminopimeloyl-D-alanyl-D-alanine + di-trans,octa-cis-undecaprenyl phosphate = di-trans,octa-cis-undecaprenyl diphospho-N-acetyl-alpha-D-muramoyl-L-alanyl-D-glutamyl-meso-2,6-diaminopimeloyl-D-alanyl-D-alanine + UMP [RHEA:28386]
Member: undecaprenyldiphospho-muramoylpentapeptide beta-N-acetylglucosaminyltransferase (EC 2.4.1.227). Genes: murG (SAMN05443637_11380, A0A1M6VVR2)
  di-trans,octa-cis-undecaprenyl diphospho-N-acetyl-alpha-D-muramoyl-L-alanyl-D-glutamyl-meso-2,6-diaminopimeloyl-D-alanyl-D-alanine + UDP-N-acetyl-alpha-D-glucosamine = di-trans,octa-cis-undecaprenyl diphospho-[N-acetyl-alpha-D-glucosaminyl-(1->4)]-N-acetyl-alpha-D-muramoyl-L-alanyl-D-glutamyl-meso-2,6-diaminopimeloyl-D-alanyl-D-alanine + UDP + H(+) [RHEA:31227]
Other members. Genes: SAMN05443637_101219 (A0A1M6NFE7), SAMN05443637_102135 (A0A1M6P9W7), SAMN05443637_114186 (A0A1M6WI53), SAMN05443637_11822 (A0A1M6XVB6), SAMN05443637_12079 (A0A1M6YL55), SAMN05443637_120133 (A0A1M6YNB2), SAMN05443637_12562 (A0A1M6ZYE7)
